Glutathione biosynthesis in Eremothecium sinecaudum

Class: Sulfur metabolism. Proteins placed by automatic annotation (unreviewed entries).

Sub-pathway: glutathione from L-cysteine and L-glutamate
Step 1 of 2: glutamate--cysteine ligase (EC 6.3.2.2). Genes: AW171_hschr21174 (A0A109UXX6)
  L-cysteine + L-glutamate + ATP = gamma-L-glutamyl-L-cysteine + ADP + phosphate + H(+) [RHEA:13285]
Step 2 of 2: glutathione synthase (EC 6.3.2.3). Genes: AW171_hschr2370 (A0A109UWM6)
  gamma-L-glutamyl-L-cysteine + glycine + ATP = glutathione + ADP + phosphate + H(+) [RHEA:13557]
